Gut microbiome atlas model msp_1637: Chloroalkane and chloroalkene degradation
Organism: unclassified Ruminococcaceae (metagenomic species pangenome msp_1637)
6 reactions.
The model file names no subsystems; reactions are grouped by the subsystem or pathway that their identifiers have in BiGG, VMH, KEGG or MetaCyc, so a group may be only a fragment of its pathway.

- H2O + Dutch liquid ⇌ H+ + Cl- + 2-Chloroethanol in the cytosol. 1,2-Dichloroethane halidohydrolase (EC 3.8.1.5), no gene assigned.
- H2O + trans-1,3-Dichloropropene ⇌ H+ + Cl- + trans-3-Chloro-2-propene-1-ol in the cytosol. trans-1,3-Dichloropropene chlorohydrolase (EC 3.8.1.5), no gene assigned.
- H2O + cis-1,3-Dichloropropene ⇌ H+ + Cl- + cis-3-Chloro-2-propene-1-ol in the cytosol. cis-1,3-Dichloropropene chlorohydrolase (EC 3.8.1.5), no gene assigned.
- NAD + cis-3-Chloro-2-propene-1-ol ⇌ NADH + H+ + cis-3-Chloroallyl aldehyde in the cytosol. cis-3-Chloro-2-propene-1-ol:NAD+ oxidoreductase (EC 1.1.1.1), no gene assigned.
- NAD + trans-3-Chloro-2-propene-1-ol ⇌ NADH + H+ + 3-Chloroallyl aldehyde in the cytosol. trans-3-Chloro-2-propene-1-ol:NAD+ oxidoreductase (EC 1.1.1.1), no gene assigned.
- H2O + ATP + H+ + Ethyne + Reducedferredoxin ⇌ ADP + Phosphate + Ethylene + Oxidizedferredoxin in the cytosol. rxn06926 (EC 1.18.6.1), no gene assigned.